2583452.3 (emmamglass/ProbioticsAndWomensHealth): Peptidoglycan biosynthesis
Organism: Amedibacterium intestinale
6 reactions and 11 genes.
The model file names no subsystems; reactions are grouped by the subsystem or pathway that their identifiers have in BiGG, VMH, KEGG or MetaCyc, so a group may be only a fragment of its pathway.
The model names genes by KEGG entries, such as zpr:ZPR_3769. These are probably homologs, not this organism's own genes.

reaction | equation | compartment | EC | gene rule | PMID
Undecaprenyl-diphosphate phosphohydrolase | Bactoprenyl diphosphate + H2O => Phosphate + 2 H+ + Undecaprenylphosphate | cytosol | 3.6.1.27 | zpr:ZPR_3769 or acit:HPK19_22000 or aarg:Aargi30884_01140 | -
Udpmurac(Oyl-L-Ala-D-Gamma-Glu-L-Lys-D-Ala-D-Ala):Undecaprenyl-Phosphate Phospho-N-Acetylmuramoyl-Pentapeptide-Transferase | Undecaprenylphosphate + UDPMurAc(oyl-L-Ala-D-gamma-Glu-L-Lys-D-Ala-D-Ala) <=> MurAc(oyl-L-Ala-D-gamma-Glu-L-Lys-D-Ala-D-Ala)-diphospho- undecaprenol + UMP | cytosol | 2.7.8.13 | aarg:Aargi30884_01120 | -
Udp-N-Acetylmuramoyl-L-Alanyl-Gamma-D-Glutamyl-Meso-2,6-Diaminopimeloyl-D-Alanyl-D-Alanine:Undecaprenyl-Phosphate Phospho-N-Acetylmuramoyl-Pentapeptide-Transferase | UDP-N-acetylmuramoyl-L-alanyl-D-glutamyl-6-carboxy-L-lysyl-D-alanyl- D-alanine + Undecaprenylphosphate <=> Undecaprenyl-diphospho-N-acetylmuramoyl-L-alanyl-D-glutamyl-meso-2-6-diaminopimeloyl-D-alanyl-D-alanine + UMP | cytosol | 2.7.8.13 | aarg:Aargi30884_01120 | -
Udp-N-Acetyl-D-Glucosamine:Undecaprenyl-Diphospho-N-Acetylmuramoyl-L-Alanyl-Gamma-D-Glutamyl-Meso-2,6-Diaminopimeloyl-D-Alanyl-D-Alanine 4-Beta-N-Acetylglucosaminlytransferase | Undecaprenyl-diphospho-N-acetylmuramoyl-L-alanyl-D-glutamyl-meso-2-6-diaminopimeloyl-D-alanyl-D-alanine + UDP-N-acetylglucosamine <=> Undecaprenyl-diphospho-N-acetylmuramoyl--N-acetylglucosamine-L-ala-D-glu-meso-2-6-diaminopimeloyl-D-ala-D-ala + UDP | cytosol | 2.4.1.227 | lxy:O159_16300 or aarg:Aargi30884_09710 | -
Udp-N-Acetyl-D-Glucosamine:N-Acetyl-Alpha-D-Muramyl(Oyl-L-Ala-Gamma-D-Glu-L-Lys-D-Ala-D-Ala)-Diphosphoundecaprenol 4-Beta-N-Acetylglucosaminlytransferase | UDP-N-acetylglucosamine + MurAc(oyl-L-Ala-D-gamma-Glu-L-Lys-D-Ala-D-Ala)-diphospho- undecaprenol <=> Undecaprenyl-diphospho-N-acetylmuramoyl-(N-acetylglucosamine)-L-alanyl-gamma-D-glutamyl-L-lysyl-D-alanyl-D-alanine + UDP | cytosol | 2.4.1.227 | lxy:O159_16300 or aarg:Aargi30884_09710 | -
Udp-N-Acetylmuramoyl-L-Alanyl-D-Glutamyl-L-Lysine:Alanyl-D-Alanine Ligase (Adp-Forming) | UDP-N-acetylmuramoyl-L-alanyl-D-glutamyl-L-lysine + ATP + Ala-Ala <=> UDP-N-acetylmuramoyl-L-alanyl-D-glutamyl-L-lysyl-D-alanyl-D-alanine + ADP + Phosphate + H+ | cytosol | 6.3.2.10 | slac:SKTS_14590 or fro:AALO17_24890 or absi:A9CBEGH2_23210 or halk:CUU95_12670 or absi:A9CBEGH2_02840 | -

Genes: aarg:Aargi30884_01120, zpr:ZPR_3769, acit:HPK19_22000, aarg:Aargi30884_01140, slac:SKTS_14590, fro:AALO17_24890, absi:A9CBEGH2_23210, halk:CUU95_12670, absi:A9CBEGH2_02840, lxy:O159_16300, aarg:Aargi30884_09710